One subsystem of EMBL GEMs Algiphilus aromaticivorans DG1253, a genome-scale metabolic model of Algiphilus aromaticivorans DG1253: 119 reactions and 30 genes.
The model file names no subsystems; reactions are grouped by the subsystem or pathway that their identifiers have in BiGG, VMH, KEGG or MetaCyc, so a group may be only a fragment of its pathway.

reaction | equation | compartment | EC | gene rule | PMID
2-Acyl-sn-glycero-3-phosphoethanolamine (n-C12:0) transporter via facilitated diffusion (periplasm) | 2-Acyl-sn-glycero-3-phosphoethanolamine (n-C12:0) [periplasm] => 2-Acyl-sn-glycero-3-phosphoethanolamine (n-C12:0) [cytosol] | several | - | - | -
2-Acyl-sn-glycero-3-phosphoethanolamine (n-C14:0) transporter via facilitated diffusion (periplasm) | 2-Acyl-sn-glycero-3-phosphoethanolamine (n-C14:0) [periplasm] => 2-Acyl-sn-glycero-3-phosphoethanolamine (n-C14:0) [cytosol] | several | - | - | -
2-Acyl-sn-glycero-3-phosphoethanolamine (n-C14:1) transporter via facilitated diffusion (periplasm) | 2-Acyl-sn-glycero-3-phosphoethanolamine (n-C14:1) [periplasm] => 2-Acyl-sn-glycero-3-phosphoethanolamine (n-C14:1) [cytosol] | several | - | - | -
2-Acyl-sn-glycero-3-phosphoethanolamine (n-C16:0) transporter via facilitated diffusion (periplasm) | 2-Acyl-sn-glycero-3-phosphoethanolamine (n-C16:0) [periplasm] => 2-Acyl-sn-glycero-3-phosphoethanolamine (n-C16:0) [cytosol] | several | - | - | -
2-Acyl-sn-glycero-3-phosphoethanolamine (n-C16:1) transporter via facilitated diffusion (periplasm) | 2-Acyl-sn-glycero-3-phosphoethanolamine (n-C16:1) [periplasm] => 2-Acyl-sn-glycero-3-phosphoethanolamine (n-C16:1) [cytosol] | several | - | - | -
2-Acyl-sn-glycero-3-phosphoethanolamine (n-C18:0) transporter via facilitated diffusion (periplasm) | 2-Acyl-sn-glycero-3-phosphoethanolamine (n-C18:0) [periplasm] => 2-Acyl-sn-glycero-3-phosphoethanolamine (n-C18:0) [cytosol] | several | - | - | -
2-Acyl-sn-glycero-3-phosphoethanolamine (n-C18:1) transporter via facilitated diffusion (periplasm) | 2-Acyl-sn-glycero-3-phosphoethanolamine (n-C18:1) [periplasm] => 2-Acyl-sn-glycero-3-phosphoethanolamine (n-C18:1) [cytosol] | several | - | - | -
2-Acyl-sn-glycero-3-phosphoglycerol (n-C12:0) transporter via facilitated diffusion (periplasm) | 2-Acyl-sn-glycero-3-phosphoglycerol (n-C12:0) [periplasm] => 2-Acyl-sn-glycero-3-phosphoglycerol (n-C12:0) [cytosol] | several | - | - | -
2-Acyl-sn-glycero-3-phosphoglycerol (n-C14:0) transporter via facilitated diffusion (periplasm) | 2-Acyl-sn-glycero-3-phosphoglycerol (n-C14:0) [periplasm] => 2-Acyl-sn-glycero-3-phosphoglycerol (n-C14:0) [cytosol] | several | - | - | -
2-Acyl-sn-glycero-3-phosphoglycerol (n-C14:1) transporter via facilitated diffusion (periplasm) | 2-Acyl-sn-glycero-3-phosphoglycerol (n-C14:1) [periplasm] => 2-Acyl-sn-glycero-3-phosphoglycerol (n-C14:1) [cytosol] | several | - | - | -
2-Acyl-sn-glycero-3-phosphoglycerol (n-C16:0) transporter via facilitated diffusion (periplasm) | 2-Acyl-sn-glycero-3-phosphoglycerol (n-C16:0) [periplasm] => 2-Acyl-sn-glycero-3-phosphoglycerol (n-C16:0) [cytosol] | several | - | - | -
2-Acyl-sn-glycero-3-phosphoglycerol (n-C16:1) transporter via facilitated diffusion (periplasm) | 2-Acyl-sn-glycero-3-phosphoglycerol (n-C16:1) [periplasm] => 2-Acyl-sn-glycero-3-phosphoglycerol (n-C16:1) [cytosol] | several | - | - | -
2-Acyl-sn-glycero-3-phosphoglycerol (n-C18:0) transporter via facilitated diffusion (periplasm) | 2-Acyl-sn-glycero-3-phosphoglycerol (n-C18:0) [periplasm] => 2-Acyl-sn-glycero-3-phosphoglycerol (n-C18:0) [cytosol] | several | - | - | -
2-Acyl-sn-glycero-3-phosphoglycerol (n-C18:1) transporter via facilitated diffusion (periplasm) | 2-Acyl-sn-glycero-3-phosphoglycerol (n-C18:1) [periplasm] => 2-Acyl-sn-glycero-3-phosphoglycerol (n-C18:1) [cytosol] | several | - | - | -
D Glycerate 2 phosphate phosphate antiporter periplasm | Phosphate [cytosol] + D-Glycerate 2-phosphate [periplasm] => D-Glycerate 2-phosphate [cytosol] + Phosphate [periplasm] | several | - | - | -
3,4DHBZ1t LPAREN pp RPAREN | H+ [periplasm] + 3,4-Dihydroxybenzoate [periplasm] <=> H+ [cytosol] + 3,4-Dihydroxybenzoate [cytosol] | several | - | WP_052367464.1 | -
3 Phospho D glycerate phosphate antiporter periplasm | Phosphate [cytosol] + 3-Phospho-D-glycerate [periplasm] => 3-Phospho-D-glycerate [cytosol] + Phosphate [periplasm] | several | - | - | -
4-hydroxybenzoaldehyde transport in via proton symport  (periplasm) | H+ [periplasm] + 4-Hydroxybenzaldehyde [periplasm] => H+ [cytosol] + 4-Hydroxybenzaldehyde [cytosol] | several | - | - | -
4 hydroxyphenylacetate transport in via proton symport periplasm | H+ [periplasm] + 4-Hydroxyphenylacetate [periplasm] => H+ [cytosol] + 4-Hydroxyphenylacetate [cytosol] | several | - | WP_043769998.1 | -
4-hydroxy-L-threonine transport | H+ [periplasm] + 4-Hydroxy-L-threonine [periplasm] <=> 4-Hydroxy-L-threonine [cytosol] + H+ [cytosol] | several | - | - | -
Cisaconitate transport periplasm | Cis-Aconitate [periplasm] => Cis-Aconitate [cytosol] | several | - | - | -
Acetate reversible transport via proton symport (periplasm) | Acetate [periplasm] + H+ [periplasm] <=> Acetate [cytosol] + H+ [cytosol] | several | - | WP_043768071.1 | -
Na+/Acetate symport (periplasm) | Acetate [periplasm] + Sodium [periplasm] <=> Acetate [cytosol] + Sodium [cytosol] | several | - | WP_043768071.1 | -
Adenosine transport in via proton symport (periplasm) | Adenosine [periplasm] + H+ [periplasm] <=> Adenosine [cytosol] + H+ [cytosol] | several | - | - | -
Arginine/agmatine antiport (periplasm) | Agmatine [cytosol] + L-Arginine [periplasm] <=> L-Arginine [cytosol] + Agmatine [periplasm] | several | - | - | -
Arsenite transporter via sodium antiport (periplasm) | Arsenite [cytosol] + Sodium [periplasm] => Sodium [cytosol] + Arsenite [periplasm] | several | - | WP_043764620.1 | -
L-aspartate transport in via proton symport (periplasm) | L-Aspartate [periplasm] + H+ [periplasm] => L-Aspartate [cytosol] + H+ [cytosol] | several | - | WP_043767083.1 | -
Butanol transport via proton symport (periplasm) | H+ [periplasm] + Butanol [periplasm] <=> H+ [cytosol] + Butanol [cytosol] | several | - | - | -
Butyrate transport via proton symport, reversible (periplasm) | Butyrate (n-C4:0) [periplasm] + H+ [periplasm] <=> Butyrate (n-C4:0) [cytosol] + H+ [cytosol] | several | - | WP_043768071.1 | -
Butyrate transport via sodium symport (periplasm) | Butyrate (n-C4:0) [periplasm] + Sodium [periplasm] => Butyrate (n-C4:0) [cytosol] + Sodium [cytosol] | several | - | WP_043768071.1 | -
Cadmium (Cd+2) transport out via proton antiport (periplasm) | Cadmium [cytosol] + H+ [periplasm] + Potassium [periplasm] => H+ [cytosol] + Potassium [cytosol] + Cadmium [periplasm] | several | - | (WP_043764678.1 and WP_052367515.1 and WP_052367942.1 and WP_052367944.1) or (WP_043764678.1 and WP_052367940.1 and WP_052367942.1 and WP_052367944.1) | -
L-Cysteinylglycine (Cys-Gly) transport via ABC system (periplasm) | ATP [cytosol] + H2O [cytosol] + Cys-Gly [periplasm] => ADP [cytosol] + Cys-Gly [cytosol] + H+ [cytosol] + Phosphate [cytosol] | several | - | - | -
Choline transport via proton symport (periplasm) | Choline [periplasm] + H+ [periplasm] => Choline [cytosol] + H+ [cytosol] | several | - | WP_052367903.1 | -
CO2 transporter via diffusion (periplasm) | CO2 [periplasm] <=> CO2 [cytosol] | several | - | none (spontaneous) | -
Cobalt transport out via proton antiporter (periplasm) | Co2+ [cytosol] + H+ [periplasm] + Potassium [periplasm] => H+ [cytosol] + Potassium [cytosol] + Co2+ [periplasm] | several | - | (WP_043764678.1 and WP_052367515.1 and WP_052367942.1 and WP_052367944.1) or (WP_043764678.1 and WP_052367940.1 and WP_052367942.1 and WP_052367944.1) | -
P-cresol transport out via proton antiport (periplasm) | P-Cresol [cytosol] + H+ [periplasm] => H+ [cytosol] + P-Cresol [periplasm] | several | - | - | -
D-alanine transport in via proton symport (periplasm) | D-Alanine [periplasm] + H+ [periplasm] => D-Alanine [cytosol] + H+ [cytosol] | several | - | - | -
Deoxy D ribose transport via proton symport periplasm | H+ [periplasm] + Deoxyribose [periplasm] <=> H+ [cytosol] + Deoxyribose [cytosol] | several | - | - | -
Ethanol reversible transport via diffusion (periplasm) | Ethanol [periplasm] <=> Ethanol [cytosol] | several | - | none (spontaneous) | -
Formaldehyde transport via diffusion (periplasm) | Formaldehyde [periplasm] <=> Formaldehyde [cytosol] | several | - | none (spontaneous) | -
Iron (III) transport via ABC system (GTP) (periplasm) | GTP [cytosol] + H2O [cytosol] + Fe3+ [periplasm] => Fe3+ [cytosol] + GDP [cytosol] + H+ [cytosol] + Phosphate [cytosol] | several | - | WP_043767692.1 | -
Enterochelin transport (secretion) | Enterochelin [cytosol] + H+ [periplasm] => H+ [cytosol] + Enterochelin [periplasm] | several | - | - | -
Formamide transport | Formamide [cytosol] <=> Formamide [periplasm] | several | - | - | -
Sn-glycerol-3-phosphoglycerol transport via ABC system (periplasm) | ATP [cytosol] + H2O [cytosol] + Glycerophosphoglycerol [periplasm] => ADP [cytosol] + Glycerophosphoglycerol [cytosol] + H+ [cytosol] + Phosphate [cytosol] | several | - | - | -
D-glucuronate transport via proton symport, reversible (periplasm) | D-Glucuronate [periplasm] + H+ [periplasm] <=> D-Glucuronate [cytosol] + H+ [cytosol] | several | - | - | -
L-glutamate transport via proton symport, reversible (periplasm) | L-Glutamate [periplasm] + H+ [periplasm] <=> L-Glutamate [cytosol] + H+ [cytosol] | several | - | WP_043767083.1 | -
Glycerol-3-phosphate : phosphate antiporter (periplasm) | Phosphate [cytosol] + Glycerol 3-phosphate [periplasm] => Glycerol 3-phosphate [cytosol] + Phosphate [periplasm] | several | - | - | -
Glycerol transport via channel (periplasm) | Glycerol [cytosol] <=> Glycerol [periplasm] | several | - | none (spontaneous) | -
Glutathione export via ABC system (cytoplasm to periplasm) | ATP [cytosol] + Reduced glutathione [cytosol] + H2O [cytosol] => ADP [cytosol] + H+ [cytosol] + Phosphate [cytosol] + Reduced glutathione [periplasm] | several | - | WP_043765315.1 and WP_084191301.1 | -
H2O transport via diffusion (periplasm) | H2O [periplasm] <=> H2O [cytosol] | several | - | none (spontaneous) | -
Hexanoate transport via proton symport, reversible (periplasm) | H+ [periplasm] + Hexanoate (n-C6:0) [periplasm] <=> H+ [cytosol] + Hexanoate (n-C6:0) [cytosol] | several | - | - | -
ICITt kt | H+ [periplasm] + Isocitrate [periplasm] <=> H+ [cytosol] + Isocitrate [cytosol] | several | - | - | -
Na+/myo-inositol symporter (periplasm) | Myo-Inositol [periplasm] + Sodium [periplasm] => Myo-Inositol [cytosol] + Sodium [cytosol] | several | - | WP_043765448.1 | -
KDO(2)-lipid IV A transport via ABC system (periplasm) | ATP [cytosol] + H2O [cytosol] + KDO(2)-lipid IV(A) [cytosol] => ADP [cytosol] + H+ [cytosol] + Phosphate [cytosol] + KDO(2)-lipid IV(A) [periplasm] | several | - | WP_043765327.1 or WP_052367694.1 | -
Methanol reversible transport via diffusion (periplasm) | Methanol [periplasm] <=> Methanol [cytosol] | several | - | none (spontaneous) | -
Nickel transport out via antiport (periplasm) | Nickel [cytosol] + H+ [periplasm] + Potassium [periplasm] => H+ [cytosol] + Potassium [cytosol] + Nickel [periplasm] | several | - | (WP_043764678.1 and WP_052367515.1 and WP_052367942.1 and WP_052367944.1) or (WP_043764678.1 and WP_052367940.1 and WP_052367942.1 and WP_052367944.1) | -
Nitrate transport in via proton symport (periplasm) | H+ [periplasm] + Nitrate [periplasm] => H+ [cytosol] + Nitrate [cytosol] | several | - | WP_043766077.1 | -
Oxaloacetate transport via proton symport 2 H  periplasm | 2 H+ [periplasm] + Oxaloacetate [periplasm] => 2 H+ [cytosol] + Oxaloacetate [cytosol] | several | - | - | -
Phosphatidate transport via ABC system (n-C12:0, periplasm) | ATP [cytosol] + H2O [cytosol] + 1,2-didodecanoyl-sn-glycerol 3-phosphate [cytosol] => ADP [cytosol] + H+ [cytosol] + Phosphate [cytosol] + 1,2-didodecanoyl-sn-glycerol 3-phosphate [periplasm] | several | - | WP_043765327.1 or WP_052367694.1 | -
Phosphatidate transport via ABC system (n-C14:0, periplasm) | ATP [cytosol] + H2O [cytosol] + 1,2-ditetradecanoyl-sn-glycerol 3-phosphate [cytosol] => ADP [cytosol] + H+ [cytosol] + Phosphate [cytosol] + 1,2-ditetradecanoyl-sn-glycerol 3-phosphate [periplasm] | several | - | WP_043765327.1 or WP_052367694.1 | -
Phosphatidate transport via ABC system (n-C14:1, periplasm) | ATP [cytosol] + H2O [cytosol] + 1,2-ditetradec-7-enoyl-sn-glycerol 3-phosphate [cytosol] => ADP [cytosol] + H+ [cytosol] + Phosphate [cytosol] + 1,2-ditetradec-7-enoyl-sn-glycerol 3-phosphate [periplasm] | several | - | WP_043765327.1 or WP_052367694.1 | -
Phosphatidate transport via ABC system (n-C16:0, periplasm) | ATP [cytosol] + H2O [cytosol] + 1,2-dihexadecanoyl-sn-glycerol 3-phosphate [cytosol] => ADP [cytosol] + H+ [cytosol] + Phosphate [cytosol] + 1,2-dihexadecanoyl-sn-glycerol 3-phosphate [periplasm] | several | - | WP_043765327.1 or WP_052367694.1 | -
Phosphatidate transport via ABC system (n-C16:1, periplasm) | ATP [cytosol] + H2O [cytosol] + 1,2-dihexadec-9-enoyl-sn-glycerol 3-phosphate [cytosol] => ADP [cytosol] + H+ [cytosol] + Phosphate [cytosol] + 1,2-dihexadec-9-enoyl-sn-glycerol 3-phosphate [periplasm] | several | - | WP_043765327.1 or WP_052367694.1 | -
Phosphatidate transport via ABC system (n-C18:0, periplasm) | ATP [cytosol] + H2O [cytosol] + 1,2-dioctadecanoyl-sn-glycerol 3-phosphate [cytosol] => ADP [cytosol] + H+ [cytosol] + Phosphate [cytosol] + 1,2-dioctadecanoyl-sn-glycerol 3-phosphate [periplasm] | several | - | WP_043765327.1 or WP_052367694.1 | -
Phosphatidate transport via ABC system (n-C18:1, periplasm) | ATP [cytosol] + H2O [cytosol] + 1,2-dioctadec-11-enoyl-sn-glycerol 3-phosphate [cytosol] => ADP [cytosol] + H+ [cytosol] + Phosphate [cytosol] + 1,2-dioctadec-11-enoyl-sn-glycerol 3-phosphate [periplasm] | several | - | WP_043765327.1 or WP_052367694.1 | -
Phenylacetic acid transport via sodium symport MSF | Sodium [periplasm] + Phenylacetic acid [periplasm] <=> Sodium [cytosol] + Phenylacetic acid [cytosol] | several | - | - | -
Phosphatidylethanolamine transport via ABC system (n-C12:0, periplasm) | ATP [cytosol] + H2O [cytosol] + Phosphatidylethanolamine (didodecanoyl, n-C12:0) [cytosol] => ADP [cytosol] + H+ [cytosol] + Phosphate [cytosol] + Phosphatidylethanolamine (didodecanoyl, n-C12:0) [periplasm] | several | - | WP_043765327.1 or WP_052367694.1 | -
Phosphatidylethanolamine transport via ABC system (n-C14:0, periplasm) | ATP [cytosol] + H2O [cytosol] + Phosphatidylethanolamine (ditetradecanoyl, n-C14:0) [cytosol] => ADP [cytosol] + H+ [cytosol] + Phosphate [cytosol] + Phosphatidylethanolamine (ditetradecanoyl, n-C14:0) [periplasm] | several | - | WP_043765327.1 or WP_052367694.1 | -
Phosphatidylethanolamine transport via ABC system (n-C14:1, periplasm) | ATP [cytosol] + H2O [cytosol] + Phosphatidylethanolamine (ditetradec-7-enoyl, n-C14:1) [cytosol] => ADP [cytosol] + H+ [cytosol] + Phosphate [cytosol] + Phosphatidylethanolamine (ditetradec-7-enoyl, n-C14:1) [periplasm] | several | - | WP_043765327.1 or WP_052367694.1 | -
Phosphatidylethanolamine transport via ABC system (n-C16:0, periplasm) | ATP [cytosol] + H2O [cytosol] + Phosphatidylethanolamine (dihexadecanoyl, n-C16:0) [cytosol] => ADP [cytosol] + H+ [cytosol] + Phosphate [cytosol] + Phosphatidylethanolamine (dihexadecanoyl, n-C16:0) [periplasm] | several | - | WP_043765327.1 or WP_052367694.1 | -
Phosphatidylethanolamine transport via ABC system (n-C16:1, periplasm) | ATP [cytosol] + H2O [cytosol] + Phosphatidylethanolamine (dihexadec-9enoyl, n-C16:1) [cytosol] => ADP [cytosol] + H+ [cytosol] + Phosphate [cytosol] + Phosphatidylethanolamine (dihexadec-9enoyl, n-C16:1) [periplasm] | several | - | WP_043765327.1 or WP_052367694.1 | -
Phosphatidylethanolamine transport via ABC system (n-C18:0, periplasm) | ATP [cytosol] + H2O [cytosol] + Phosphatidylethanolamine (dioctadecanoyl, n-C18:0) [cytosol] => ADP [cytosol] + H+ [cytosol] + Phosphate [cytosol] + Phosphatidylethanolamine (dioctadecanoyl, n-C18:0) [periplasm] | several | - | WP_043765327.1 or WP_052367694.1 | -
Phosphatidylethanolamine transport via ABC system (n-C18:1, periplasm) | ATP [cytosol] + H2O [cytosol] + Phosphatidylethanolamine (dioctadec-11-enoyl, n-C18:1) [cytosol] => ADP [cytosol] + H+ [cytosol] + Phosphate [cytosol] + Phosphatidylethanolamine (dioctadec-11-enoyl, n-C18:1) [periplasm] | several | - | WP_043765327.1 or WP_052367694.1 | -
Phosphatidylglycerol transport via ABC system (n-C12:0, periplasm) | ATP [cytosol] + H2O [cytosol] + Phosphatidylglycerol (didodecanoyl, n-C12:0) [cytosol] => ADP [cytosol] + H+ [cytosol] + Phosphate [cytosol] + Phosphatidylglycerol (didodecanoyl, n-C12:0) [periplasm] | several | - | WP_043765327.1 or WP_052367694.1 | -
Phosphatidylglycerol transport via ABC system (n-C14:0, periplasm) | ATP [cytosol] + H2O [cytosol] + Phosphatidylglycerol (ditetradecanoyl, n-C14:0) [cytosol] => ADP [cytosol] + H+ [cytosol] + Phosphate [cytosol] + Phosphatidylglycerol (ditetradecanoyl, n-C14:0) [periplasm] | several | - | WP_043765327.1 or WP_052367694.1 | -
Phosphatidylglycerol transport via ABC system (n-C14:1, periplasm) | ATP [cytosol] + H2O [cytosol] + Phosphatidylglycerol (ditetradec-7-enoyl, n-C14:1) [cytosol] => ADP [cytosol] + H+ [cytosol] + Phosphate [cytosol] + Phosphatidylglycerol (ditetradec-7-enoyl, n-C14:1) [periplasm] | several | - | WP_043765327.1 or WP_052367694.1 | -
Phosphatidylglycerol transport via ABC system (n-C16:0, periplasm) | ATP [cytosol] + H2O [cytosol] + Phosphatidylglycerol (dihexadecanoyl, n-C16:0) [cytosol] => ADP [cytosol] + H+ [cytosol] + Phosphate [cytosol] + Phosphatidylglycerol (dihexadecanoyl, n-C16:0) [periplasm] | several | - | WP_043765327.1 or WP_052367694.1 | -
Phosphatidylglycerol transport via ABC system (n-C16:1, periplasm) | ATP [cytosol] + H2O [cytosol] + Phosphatidylglycerol (dihexadec-9-enoyl, n-C16:1) [cytosol] => ADP [cytosol] + H+ [cytosol] + Phosphate [cytosol] + Phosphatidylglycerol (dihexadec-9-enoyl, n-C16:1) [periplasm] | several | - | WP_043765327.1 or WP_052367694.1 | -
Phosphatidylglycerol transport via ABC system (n-C18:0, periplasm) | ATP [cytosol] + H2O [cytosol] + Phosphatidylglycerol (dioctadecanoyl, n-C18:0) [cytosol] => ADP [cytosol] + H+ [cytosol] + Phosphate [cytosol] + Phosphatidylglycerol (dioctadecanoyl, n-C18:0) [periplasm] | several | - | WP_043765327.1 or WP_052367694.1 | -
Phosphatidylglycerol transport via ABC system (n-C18:1, periplasm) | ATP [cytosol] + H2O [cytosol] + Phosphatidylglycerol (dioctadec-11-enoyl, n-C18:1) [cytosol] => ADP [cytosol] + H+ [cytosol] + Phosphate [cytosol] + Phosphatidylglycerol (dioctadec-11-enoyl, n-C18:1) [periplasm] | several | - | WP_043765327.1 or WP_052367694.1 | -
Phosphatidylglycerophosphate transport via ABC system (n-C12:0, periplasm) | ATP [cytosol] + H2O [cytosol] + Phosphatidylglycerophosphate (didodecanoyl, n-C12:0) [cytosol] => ADP [cytosol] + H+ [cytosol] + Phosphate [cytosol] + Phosphatidylglycerophosphate (didodecanoyl, n-C12:0) [periplasm] | several | - | WP_043765327.1 or WP_052367694.1 | -
Phosphatidylglycerophosphate transport via ABC system (n-C14:0, periplasm) | ATP [cytosol] + H2O [cytosol] + Phosphatidylglycerophosphate (ditetradecanoyl, n-C14:0) [cytosol] => ADP [cytosol] + H+ [cytosol] + Phosphate [cytosol] + Phosphatidylglycerophosphate (ditetradecanoyl, n-C14:0) [periplasm] | several | - | WP_043765327.1 or WP_052367694.1 | -
Phosphatidylglycerophosphate transport via ABC system (n-C14:1, periplasm) | ATP [cytosol] + H2O [cytosol] + Phosphatidylglycerophosphate (ditetradec-7-enoyl, n-C14:1) [cytosol] => ADP [cytosol] + H+ [cytosol] + Phosphate [cytosol] + Phosphatidylglycerophosphate (ditetradec-7-enoyl, n-C14:1) [periplasm] | several | - | WP_043765327.1 or WP_052367694.1 | -
Phosphatidylglycerophosphate transport via ABC system (n-C16:0, periplasm) | ATP [cytosol] + H2O [cytosol] + Phosphatidylglycerophosphate (dihexadecanoyl, n-C16:0) [cytosol] => ADP [cytosol] + H+ [cytosol] + Phosphate [cytosol] + Phosphatidylglycerophosphate (dihexadecanoyl, n-C16:0) [periplasm] | several | - | WP_043765327.1 or WP_052367694.1 | -
Phosphatidylglycerophosphate transport via ABC system (n-C16:1, periplasm) | ATP [cytosol] + H2O [cytosol] + Phosphatidylglycerophosphate (dihexadec-9-enoyl, n-C16:1) [cytosol] => ADP [cytosol] + H+ [cytosol] + Phosphate [cytosol] + Phosphatidylglycerophosphate (dihexadec-9-enoyl, n-C16:1) [periplasm] | several | - | WP_043765327.1 or WP_052367694.1 | -
Phosphatidylglycerophosphate transport via ABC system (n-C18:0, periplasm) | ATP [cytosol] + H2O [cytosol] + Phosphatidylglycerophosphate (dioctadecanoyl, n-C18:0) [cytosol] => ADP [cytosol] + H+ [cytosol] + Phosphate [cytosol] + Phosphatidylglycerophosphate (dioctadecanoyl, n-C18:0) [periplasm] | several | - | WP_043765327.1 or WP_052367694.1 | -
Phosphatidylglycerophosphate transport via ABC system (n-C18:1, periplasm) | ATP [cytosol] + H2O [cytosol] + Phosphatidylglycerophosphate (dioctadec-11-enoyl, n-C18:1) [cytosol] => ADP [cytosol] + H+ [cytosol] + Phosphate [cytosol] + Phosphatidylglycerophosphate (dioctadec-11-enoyl, n-C18:1) [periplasm] | several | - | WP_043765327.1 or WP_052367694.1 | -
Phosphate transport in via three Na+ symporter (periplasm) | 3 Sodium [periplasm] + Phosphate [periplasm] => 3 Sodium [cytosol] + Phosphate [cytosol] | several | - | WP_043765107.1 | -
H+/Propionate symporter (periplasm) | H+ [periplasm] + Propionate (n-C3:0) [periplasm] => H+ [cytosol] + Propionate (n-C3:0) [cytosol] | several | - | WP_043768071.1 | -
Na+/Propionate symporter (periplasm) | Sodium [periplasm] + Propionate (n-C3:0) [periplasm] => Sodium [cytosol] + Propionate (n-C3:0) [cytosol] | several | - | WP_043768071.1 | -
Propanol transport in via proton symport (periplasm) | H+ [periplasm] + 1-Propanol [periplasm] => H+ [cytosol] + 1-Propanol [cytosol] | several | - | - | -
L-Prolinylglycine (Pro-Gly) transport via ABC system (periplasm) | ATP [cytosol] + H2O [cytosol] + L-Prolinylglycine [periplasm] => ADP [cytosol] + H+ [cytosol] + Phosphate [cytosol] + L-Prolinylglycine [cytosol] | several | - | - | -
Pyruvate reversible transport via proton symport (periplasm) | H+ [periplasm] + Pyruvate [periplasm] <=> H+ [cytosol] + Pyruvate [cytosol] | several | - | WP_043768071.1 | -
Pyruvate transport via sodium symport | Sodium [periplasm] + Pyruvate [periplasm] => Sodium [cytosol] + Pyruvate [cytosol] | several | - | WP_043768071.1 | -
Salmochelin S4 transport via ABC system periplasm | ATP [cytosol] + H2O [cytosol] + Salmochelin-S4 [cytosol] => ADP [cytosol] + H+ [cytosol] + Phosphate [cytosol] + Salmochelin-S4 [periplasm] | several | - | - | -
Spermidine transport out via proton antiport (periplasm) | Spermidine [cytosol] + H+ [periplasm] => H+ [cytosol] + Spermidine [periplasm] | several | - | WP_043769978.1 or (WP_043769729.1 and WP_043769978.1) | -
Taurine transport via ABC system (periplasm) | ATP [cytosol] + H2O [cytosol] + Taurine [periplasm] => ADP [cytosol] + H+ [cytosol] + Phosphate [cytosol] + Taurine [cytosol] | several | 3.6.3.36 | - | -
Toluene transport via diffusion | Toluene [periplasm] <=> Toluene [cytosol] | several | - | - | -
UHBZ1t LPAREN pp RPAREN | H+ [periplasm] + 4-Hydroxybenzoate [periplasm] <=> 4-Hydroxybenzoate [cytosol] + H+ [cytosol] | several | - | WP_052367464.1 | -
Urea transport via facilitate diffusion (periplasm) | Urea [periplasm] <=> Urea [cytosol] | several | - | - | -
Uridine transport in via proton symport (periplasm) | H+ [periplasm] + Uridine [periplasm] <=> H+ [cytosol] + Uridine [cytosol] | several | - | - | -
Zinc transport out via antiport (periplasm) | Zinc [cytosol] + H+ [periplasm] + Potassium [periplasm] => H+ [cytosol] + Potassium [cytosol] + Zinc [periplasm] | several | - | (WP_043764678.1 and WP_052367515.1 and WP_052367942.1 and WP_052367944.1) or (WP_043764678.1 and WP_052367940.1 and WP_052367942.1 and WP_052367944.1) | -
L-arabinose transport via proton symport (periplasm) | L-Arabinose [periplasm] + H+ [periplasm] <=> L-Arabinose [cytosol] + H+ [cytosol] | several | - | - | -
L-arabinose transport via proton antiport (periplasm) | L-Arabinose [cytosol] + H+ [periplasm] => H+ [cytosol] + L-Arabinose [periplasm] | several | - | WP_084191669.1 | -
Arsenate reversible transport via symport (periplasm) | H+ [periplasm] + Arsenate [periplasm] <=> Arsenate [cytosol] + H+ [cytosol] | several | - | - | -
Arsenate transporter via sodium antiport (periplasm) | Arsenate [cytosol] + Sodium [periplasm] => Sodium [cytosol] + Arsenate [periplasm] | several | - | WP_043764620.1 | -
L-cysteine export via ABC system (cytoplasm to periplasm) | ATP [cytosol] + L-Cysteine [cytosol] + H2O [cytosol] => ADP [cytosol] + H+ [cytosol] + Phosphate [cytosol] + L-Cysteine [periplasm] | several | 3.6.3.21 | WP_043765315.1 and WP_084191301.1 | -
L-cysteine uptake via ABC system (periplasm) | ATP [cytosol] + H2O [cytosol] + L-Cysteine [periplasm] => ADP [cytosol] + L-Cysteine [cytosol] + H+ [cytosol] + Phosphate [cytosol] | several | 3.6.3.21 | - | -
L-cysteine export via facilitated transport | L-Cysteine [cytosol] => L-Cysteine [periplasm] | several | - | WP_043765115.1 or WP_043769182.1 | -
D-arabinose transport via proton symport (periplasm) | H+ [periplasm] + D Arabinose [periplasm] => H+ [cytosol] + D Arabinose [cytosol] | several | - | WP_043767118.1 | -
D-arabinose transport via proton antiport (periplasm) | H+ [periplasm] + D Arabinose [cytosol] => H+ [cytosol] + D Arabinose [periplasm] | several | - | WP_084191669.1 | -
Iron (II) transport via ABC system (GTP) (periplasm) | GTP [cytosol] + H2O [cytosol] + Fe2+ [periplasm] => Fe2+ [cytosol] + GDP [cytosol] + H+ [cytosol] + Phosphate [cytosol] | several | - | WP_043767692.1 | -
Iron(II) transport out via antiport (periplasm) | Fe2+ [cytosol] + H+ [periplasm] + Potassium [periplasm] => H+ [cytosol] + Potassium [cytosol] + Fe2+ [periplasm] | several | - | (WP_043764678.1 and WP_052367515.1 and WP_052367942.1 and WP_052367944.1) or (WP_043764678.1 and WP_052367940.1 and WP_052367942.1 and WP_052367944.1) | -
Indole transport via proton symport, irreversible (periplasm) | H+ [cytosol] + Indole [cytosol] => H+ [periplasm] + Indole [periplasm] | several | - | WP_043769670.1 or (WP_043769670.1 and WP_043769673.1) or (WP_043765360.1 and WP_043769670.1 and WP_043769673.1) | -
Indole transport via proton symport, reversible (periplasm) | H+ [periplasm] + Indole [periplasm] <=> H+ [cytosol] + Indole [cytosol] | several | - | - | -
Lactose transport via proton aniport (periplasm) | Lactose [cytosol] + H+ [periplasm] => H+ [cytosol] + Lactose [periplasm] | several | - | WP_084191669.1 | -
Lactose transport via proton symport (periplasm) | H+ [periplasm] + Lactose [periplasm] <=> H+ [cytosol] + Lactose [cytosol] | several | - | - | -
Melibiose transport in via symport (periplasm) | H+ [periplasm] + Melibiose [periplasm] => H+ [cytosol] + Melibiose [cytosol] | several | - | WP_043768953.1 or WP_052367337.1 | -
Melibiose transport in via antiport (periplasm) | Melibiose [cytosol] + H+ [periplasm] => H+ [cytosol] + Melibiose [periplasm] | several | - | WP_084191669.1 | -

Genes: WP_052367464.1, WP_043769998.1, WP_043768071.1, WP_084191669.1, WP_043764620.1, WP_043767083.1, WP_043764678.1, WP_052367515.1, WP_052367942.1, WP_052367944.1, WP_052367940.1, WP_052367903.1, WP_043765315.1, WP_084191301.1, WP_043765115.1, WP_043769182.1, WP_043767118.1, WP_043767692.1, WP_043769670.1, WP_043769673.1, WP_043765360.1, WP_043765448.1, WP_043765327.1, WP_052367694.1, WP_043768953.1, WP_052367337.1, WP_043766077.1, WP_043765107.1, WP_043769978.1, WP_043769729.1

Subsystem: Transport, Inner Membrane